Organism: Antrihabitans cavernicola. Proteins placed by automatic annotation (unreviewed entries).

Sub-pathway: succinyl-CoA from propanoyl-CoA
Step 3 of 3: methylmalonyl-CoA mutase (EC 5.4.99.2). Genes: mutA (FOY51_09420, A0A5A7SE03)
  (R)-methylmalonyl-CoA = succinyl-CoA [RHEA:22888]

Pathway: propanoyl-CoA degradation (metabolic intermediate metabolism) in Antrihabitans cavernicola.
